Organism: Sisymbrium irio
Source: PlantRegMap
Method: promoter motif matches that lie in conserved elements or pass the FunTFBS conservation filter

Targets with a functional binding site (FunTFBS) (56):
676720910, 676763414, 676791478, 676708004, 676792726, 676751642, 676736650, 676748584, 676784004, 676710842, 676747044, 676742876, 676715322, 676734864, 676791056, 676729986, 676793290, 676756588, 676791442, 676770116, 676727272, 676753676, 676712252, 676725188, 676749464,
676728622, 676723784, 676770594, 676768532, 676752254, 676711954, 676751644, 676756758, 676735390, 676765070, 676748450, 676729214, 676724670, 676792324, 676722156, 676784494, 676778502, 676745676, 676788438, 676728502, 676723786, 676717862, 676741896, 676728618, 676771528,
676745752, 676724556, 676751342, 676756770, 676751438, 676714352

Targets with a motif in a conserved element (278):
676725408, 676732822, 676715088, 676737642, 676747014, 676756550, 676759590, 676792700, 676749918, 676759062, 676748480, 676749296, 676752180, 676718986, 676741118, 676716750, 676764432, 676735720, 676734328, 676761378, 676718872, 676766026, 676742862, 676716544, 676709348,
676715424, 676741008, 676720516, 676775146, 676708934, 676773210, 676789986, 676718702, 676779704, 676726444, 676790104, 676769586, 676780964, 676725394, 676790658, 676757880, 676721318, 676715886, 676752116, 676747018, 676777976, 676744326, 676737786, 676772166, 676743302,
676723196, 676789284, 676728144, 676774552, 676780152, 676719462, 676726060, 676709826, 676710696, 676718938, 676774438, 676737312, 676709878, 676752380, 676743318, 676712496, 676726400, 676745990, 676792446, 676715288, 676734978, 676758886, 676735648, 676760874, 676745104,
676715290, 676771704, 676752656, 676739302, 676727500, 676760528, 676739780, 676738014, 676708870, 676774316, 676753864, 676723472, 676758532, 676744814, 676757700, 676787976, 676738208, 676749172, 676793296, 676729306, 676759780, 676787090, 676745816, 676734556, 676731120,
676723036, 676744332, 676743316, 676760748, 676730116, 676720514, 676755748, 676727400, 676741666, 676721056, 676723646, 676714774, 676729128, 676713156, 676751568, 676763050, 676733828, 676774722, 676729268, 676715420, 676757364, 676742844, 676750588, 676759842, 676779498,
676759828, 676730066, 676757386, 676738650, 676759830, 676744592, 676732820, 676782182, 676784964, 676708810, 676751846, 676754486, 676714912, 676742708, 676726126, 676765762, 676757760, 676752742, 676759572, 676709346, 676770302, 676733302, 676760720, 676774626, 676717748,
676768594, 676786626, 676770924, 676737830, 676743630, 676754164, 676725646, 676763416, 676777780, 676794646, 676753202, 676734018, 676747218, 676732814, 676745846, 676779324, 676787694, 676744324, 676782120, 676732586, 676776984, 676743260, 676722696, 676774630, 676735078,
676793716, 676733696, 676710928, 676709412, 676723648, 676782536, 676757408, 676718104, 676751572, 676758172, 676753222, 676764356, 676794880, 676716348, 676769164, 676755978, 676753866, 676760390, 676794944, 676781726, 676766280, 676753724, 676720690, 676782396, 676715888,
676729772, 676717992, 676749672, 676709572, 676726124, 676747724, 676708568, 676743982, 676782134, 676786778, 676788256, 676758414, 676791400, 676783308, 676789118, 676765294, 676725612, 676725244, 676745032, 676721360, 676725246, 676744676, 676758888, 676766168, 676752160,
676742510, 676735378, 676743166, 676794148, 676739558, 676794618, 676748290, 676758494, 676735508, 676713874, 676714966, 676741372, 676751566, 676778878, 676759684, 676749216, 676750434, 676708826, 676708868, 676720758, 676749298, 676728242, 676714284, 676717972, 676784932,
676751632, 676760680, 676707928, 676788964, 676745992, 676738758, 676752204, 676760658, 676758496, 676773840, 676731032, 676774172, 676752872, 676718252, 676774526, 676792720, 676711190, 676748352, 676729118, 676773804, 676742382, 676786488, 676790356, 676789014, 676713278,
676751314, 676758750, 676773108

Regulon: 676758752 targets
